Organism: Selaginella moellendorffii. Proteins placed by automatic annotation (unreviewed entries).

Sub-pathway: glutaryl-CoA from L-lysine
Step 6 of 6: dihydrolipoyllysine-residue succinyltransferase (EC 2.3.1.61). Genes: SELMODRAFT_163943 (D8QQW2), SELMODRAFT_227707 (D8R820)
  N(6)-[(R)-dihydrolipoyl]-L-lysyl-[protein] + succinyl-CoA = N(6)-[(R)-S(8)-succinyldihydrolipoyl]-L-lysyl-[protein] + CoA [RHEA:15213]

Not placed at a step:
Other members. Genes: SELMODRAFT_173433 (D8RR24), SELMODRAFT_103525 (D8RWZ7)

Pathway: L-lysine degradation via saccharopine pathway (amino-acid degradation) in Selaginella moellendorffii.
